One subsystem of EMBL GEMs Ornithinibacillus halophilus IBRC M 10683, a genome-scale metabolic model of Ornithinibacillus halophilus IBRC M 10683: 95 reactions and 59 genes.
The model file names no subsystems; reactions are grouped by the subsystem or pathway that their identifiers have in BiGG, VMH, KEGG or MetaCyc, so a group may be only a fragment of its pathway.

1. Adenylate kinase, EC 2.7.4.3
   AMP + ATP <=> 2 ADP  (cytosol)
   Genes: WP_072889975.1

2. Adenylate cyclase, EC 4.6.1.1
   ATP => CAMP + Diphosphate  (cytosol)

3. 3',5'-cyclic-nucleotide phosphodiesterase, EC 3.1.4.53
   CAMP + H2O => AMP + H+  (cytosol)
   Genes: WP_072890575.1

4. ADPribose diphosphatase, EC 3.6.1.13
   ADPribose + H2O => AMP + 2 H+ + Alpha-D-Ribose 5-phosphate  (cytosol)
   Genes: WP_072887472.1 or WP_072891072.1 or WP_072891476.1 or WP_084063313.1

5. ATP amine hydrolysis (spontaneous), EC 3.5.4.18
   ATP + H+ + H2O => ITP + Ammonium  (cytosol)
   Genes: none (spontaneous)

6. Nucleoside-triphosphatase (ITP), EC 3.6.1.5
   H2O + ITP => H+ + IDP + Phosphate  (cytosol)
   Genes: WP_072886858.1 or WP_072888483.1

7. Nucleoside triphosphate pyrophosphorylase (itp), EC 3.6.1.8
   H2O + ITP => H+ + IMP + Diphosphate  (cytosol)
   Genes: WP_072891166.1 or WP_072892021.1

8. Cytosine deaminase, EC 3.5.4.1
   Cytosine + H+ + H2O => Ammonium + Uracil  (cytosol)
   Genes: WP_072889281.1 or WP_072889914.1

9. Deoxyuridine phosphorylase, EC 2.4.2.4
   Deoxyuridine + Phosphate <=> 2-Deoxy-D-ribose 1-phosphate + Uracil  (cytosol)
   Genes: WP_072887458.1

10. Purine-nucleoside phosphorylase (Deoxyadenosine), EC 2.4.2.1
   Deoxyadenosine + Phosphate <=> 2-Deoxy-D-ribose 1-phosphate + Adenine  (cytosol)
   Genes: WP_072887460.1 or WP_072892038.1

11. Purine-nucleoside phosphorylase (Deoxyguanosine), EC 2.4.2.4
   Deoxyguanosine + Phosphate <=> 2-Deoxy-D-ribose 1-phosphate + Guanine  (cytosol)
   Genes: WP_072887460.1 or WP_072892038.1

12. Purine-nucleoside phosphorylase (Deoxyinosine), EC 2.4.2.4
   Deoxyinosine + Phosphate <=> 2-Deoxy-D-ribose 1-phosphate + Hypoxanthine  (cytosol)
   Genes: WP_072887460.1 or WP_072892038.1

13. Thymidine phosphorylase, EC 2.4.2.4
   Phosphate + Thymidine <=> 2-Deoxy-D-ribose 1-phosphate + Thymine  (cytosol)
   Genes: WP_072887458.1

14. Hypoxanthine dehydrogenase, EC 1.17.1.4
   H2O + Hypoxanthine + NAD+ => H+ + NADH + Xanthine  (cytosol)
   Genes: WP_072889098.1 or WP_072889100.1 or WP_072889104.1

15. Purine-nucleoside phosphorylase (Xanthosine), EC 2.4.2.1
   Phosphate + Xanthosine <=> Alpha-D-Ribose 1-phosphate + Xanthine  (cytosol)
   Genes: WP_072887460.1 or WP_072892038.1

16. Purine-nucleoside phosphorylase (Adenosine), EC 2.4.2.1
   Adenosine + Phosphate <=> Adenine + Alpha-D-Ribose 1-phosphate  (cytosol)
   Genes: WP_072887460.1 or WP_072892038.1

17. Adenine deaminase, EC 3.5.4.2
   Adenine + H+ + H2O => Hypoxanthine + Ammonium  (cytosol)
   Genes: WP_072888567.1 or WP_072889092.1 or WP_072889113.1

18. Hypoxanthine phosphoribosyltransferase (Hypoxanthine), EC 2.4.2.8
   Hypoxanthine + 5-Phospho-alpha-D-ribose 1-diphosphate => IMP + Diphosphate  (cytosol)
   Genes: WP_072891157.1

19. Purine-nucleoside phosphorylase (Inosine), EC 2.4.2.15
   Inosine + Phosphate <=> Hypoxanthine + Alpha-D-Ribose 1-phosphate  (cytosol)
   Genes: WP_072887460.1 or WP_072892038.1

20. Purine-nucleoside phosphorylase (Guanosine), EC 2.4.2.15
   Guanosine + Phosphate <=> Guanine + Alpha-D-Ribose 1-phosphate  (cytosol)
   Genes: WP_072887460.1 or WP_072892038.1

21. Guanine deaminase, EC 3.5.4.3
   Guanine + H+ + H2O => Ammonium + Xanthine  (cytosol)
   Genes: WP_072889400.1 or WP_072889914.1

22. Xanthine dehydrogenase, EC 1.17.1.4
   H2O + NAD+ + Xanthine => H+ + NADH + Urate  (cytosol)
   Genes: WP_072889098.1 or WP_072889100.1 or WP_072889104.1

23. Xanthine phosphoribosyltransferase, EC 2.4.2.8
   5-Phospho-alpha-D-ribose 1-diphosphate + Xanthine => Diphosphate + Xanthosine 5'-phosphate  (cytosol)
   Genes: WP_072891176.1

24. 5'-nucleotidase (XMP), EC 3.1.3.5
   H2O + Xanthosine 5'-phosphate => Phosphate + Xanthosine  (cytosol)
   Genes: WP_072890900.1

25. Xanthosine hydrolase, EC 3.2.2.1
   H2O + Xanthosine => D-Ribose + Xanthine  (cytosol)
   Genes: WP_072891977.1

26. Guanine phosphoribosyltransferase, EC 2.4.2.8
   Guanine + 5-Phospho-alpha-D-ribose 1-diphosphate => GMP + Diphosphate  (cytosol)
   Genes: WP_072887781.1 or WP_072891157.1

27. Guanylate kinase (GMP:ATP), EC 2.7.4.8
   ATP + GMP <=> ADP + GDP  (cytosol)
   Genes: WP_072886839.1

28. 5'-nucleotidase (GMP), EC 3.1.3.5
   GMP + H2O => Guanosine + Phosphate  (cytosol)
   Genes: WP_072890900.1

29. Pyrimidine-nucleoside phosphorylase (uracil), EC 2.4.2.3
   Phosphate + Uridine <=> Alpha-D-Ribose 1-phosphate + Uracil  (cytosol)
   Genes: WP_072887458.1

30. Uracil phosphoribosyltransferase, EC 2.4.2.9
   5-Phospho-alpha-D-ribose 1-diphosphate + Uracil => Diphosphate + UMP  (cytosol)
   Genes: WP_072886817.1 or WP_072892171.1

31. 5'-nucleotidase (UMP), EC 3.1.3.5
   H2O + UMP => Phosphate + Uridine  (cytosol)
   Genes: WP_072890310.1 or WP_072890900.1

32. Uridine kinase  ATPUridine, EC 2.7.1.48
   ATP + Uridine => ADP + H+ + UMP  (cytosol)
   Genes: WP_072887824.1 or WP_072892162.1

33. UMP kinase, EC 2.7.4.4
   ATP + UMP <=> ADP + UDP  (cytosol)
   Genes: WP_072887004.1 or WP_072887370.1

34. Uridine kinase (GTP:Uridine), EC 2.7.1.48
   GTP + Uridine => GDP + H+ + UMP  (cytosol)
   Genes: WP_072887824.1 or WP_072892162.1

35. Adenine phosphoribosyltransferase, EC 2.4.2.8
   Adenine + 5-Phospho-alpha-D-ribose 1-diphosphate => AMP + Diphosphate  (cytosol)
   Genes: WP_072887781.1

36. Cytidylate kinase (CMP), EC 2.7.4.25
   ATP + CMP <=> ADP + CDP  (cytosol)
   Genes: WP_072887370.1

37. Nucleoside-diphosphate kinase (ATP:CDP), EC 2.7.4.6
   ATP + CDP <=> ADP + CTP  (cytosol)
   Genes: WP_072887341.1

38. Nucleoside-triphosphatase (CTP), EC 3.6.1.5
   CTP + H2O => CDP + H+ + Phosphate  (cytosol)
   Genes: WP_072886858.1

39. Ribonucleoside-diphosphate reductase (CDP), EC 1.17.4.1
   CDP + Reduced thioredoxin => DCDP + H2O + Oxidized thioredoxin  (cytosol)
   Genes: WP_072887576.1 or WP_072887578.1 or WP_072891083.1

40. Cytidylate kinase (dCMP), EC 2.7.4.25
   ATP + DCMP <=> ADP + DCDP  (cytosol)
   Genes: WP_072887370.1

41. Nucleoside-diphosphate kinase (ATP:dCDP), EC 2.7.4.6
   ATP + DCDP <=> ADP + DCTP  (cytosol)
   Genes: WP_072887341.1

42. Nucleoside triphosphate pyrophosphorylase (dctp), EC 3.6.1.65
   DCTP + H2O => DCMP + H+ + Diphosphate  (cytosol)
   Genes: WP_072891072.1 or WP_072891166.1

43. 5'-nucleotidase (dCMP), EC 3.1.3.89
   DCMP + H2O => Deoxycytidine + Phosphate  (cytosol)
   Genes: WP_072890900.1

44. Deoxycytidine deaminase, EC 3.5.4.5
   Deoxycytidine + H+ + H2O => Deoxyuridine + Ammonium  (cytosol)
   Genes: WP_072887279.1

45. Deoxyuridine kinase (ATP:Deoxyuridine), EC 2.7.1.21
   ATP + Deoxyuridine => ADP + DUMP + H+  (cytosol)
   Genes: WP_072891615.1

46. 5'-nucleotidase (dUMP), EC 3.1.3.89
   DUMP + H2O => Deoxyuridine + Phosphate  (cytosol)
   Genes: WP_072890310.1 or WP_072890900.1

47. Thymidylate synthase, EC 2.1.1.45
   DUMP + 5,10-Methylenetetrahydrofolate => 7,8-Dihydrofolate + DTMP  (cytosol)
   Genes: WP_072887257.1

48. DTMP kinase, EC 2.7.4.9
   ATP + DTMP <=> ADP + DTDP  (cytosol)
   Genes: WP_072891838.1

49. Nucleoside-diphosphate kinase (ATP:dTDP), EC 2.7.4.6
   ATP + DTDP <=> ADP + DTTP  (cytosol)
   Genes: WP_072887341.1

50. Nucleoside triphosphate pyrophosphorylase (dttp), EC 3.6.1.19
   DTTP + H2O => DTMP + H+ + Diphosphate  (cytosol)
   Genes: WP_072891072.1 or WP_072891166.1

51. 5'-nucleotidase (dTMP), EC 3.1.3.89
   DTMP + H2O => Phosphate + Thymidine  (cytosol)
   Genes: WP_072890310.1 or WP_072890900.1

52. Thymidine kinase (ATP:thymidine), EC 2.7.1.21
   ATP + Thymidine => ADP + DTMP + H+  (cytosol)
   Genes: WP_072891615.1

53. Uridylate kinase (dUMP), EC 2.7.4.9
   ATP + DUMP <=> ADP + DUDP  (cytosol)
   Genes: WP_072887004.1 or WP_072887370.1 or WP_072891838.1

54. Nucleoside-diphosphate kinase (ATP:dUDP), EC 2.7.4.6
   ATP + DUDP <=> ADP + DUTP  (cytosol)
   Genes: WP_072887341.1

55. DUTP diphosphatase, EC 3.6.1.23
   DUTP + H2O => DUMP + H+ + Diphosphate  (cytosol)
   Genes: WP_072890963.1 or WP_072891072.1

56. Nucleoside triphosphate pyrophosphorylase (ctp), EC 3.6.1.8
   CTP + H2O => CMP + H+ + Diphosphate  (cytosol)
   Genes: WP_072891072.1 or WP_072891166.1

57. Ribonucleoside triphosphate reductase  CTP, EC 1.17.4.2
   CTP + Reduced thioredoxin => DCTP + H2O + Oxidized thioredoxin  (cytosol)
   Genes: WP_072890912.1

58. Diguanylate cyclase
   2 GTP => 2 Diphosphate + Cyclic diguanosine monophosphate  (cytosol)
   Genes: WP_072888654.1 or WP_072889715.1 or WP_072889827.1 or WP_072890304.1 or WP_072890593.1 or WP_072890795.1 or WP_072891945.1 or WP_084063200.1

59. GTP amine hydrolysis (spontaneous)
   GTP + H+ + H2O => Ammonium + XTP  (cytosol)
   Genes: none (spontaneous)

60. Nucleoside triphosphate pyrophosphorylase (xtp), EC 3.6.1.66
   H2O + XTP => H+ + Diphosphate + Xanthosine 5'-phosphate  (cytosol)
   Genes: WP_072892021.1

61. Inosine hydrolase, EC 3.2.2.8
   H2O + Inosine => Hypoxanthine + D-Ribose  (cytosol)
   Genes: WP_072891977.1

62. Linear diguanylate phosphodiesterase
   H2O + 5-Phosphoguanylyl(3->5)guanosine => 2 GMP + H+  (cytosol)

63. Nucleoside-diphosphate kinase (ATP:GDP), EC 2.7.4.6
   ATP + GDP <=> ADP + GTP  (cytosol)
   Genes: WP_072887341.1

64. Nucleoside-diphosphate kinase (ATP:UDP), EC 2.7.4.6
   ATP + UDP <=> ADP + UTP  (cytosol)
   Genes: WP_072887341.1

65. Nucleoside triphosphate pyrophosphorylase (utp), EC 3.6.1.8
   H2O + UTP => H+ + Diphosphate + UMP  (cytosol)
   Genes: WP_072891166.1

66. Ribonucleoside triphosphate reductase  UTP, EC 1.17.4.2
   Reduced thioredoxin + UTP => DUTP + H2O + Oxidized thioredoxin  (cytosol)
   Genes: WP_072890912.1

67. Nicotinate-nucleotide adenylyltransferase, EC 2.7.7.18
   ATP + H+ + Nicotinate D-ribonucleotide <=> Deamino-NAD+ + Diphosphate  (cytosol)
   Genes: WP_072887853.1 or WP_072888678.1

68. 5'-nucleotidase (UMP), EC 3.1.3.5
   H2O + UMP => Phosphate + Uridine  (periplasm)
   Genes: WP_072891498.1

69. 5'-nucleotidase (dCMP), EC 3.1.3.89
   DCMP + H2O => Deoxycytidine + Phosphate  (periplasm)
   Genes: WP_072891498.1

70. 5'-nucleotidase (CMP), EC 3.1.3.91
   CMP + H2O => Cytidine + Phosphate  (cytosol)
   Genes: WP_072890900.1

71. Cytidine deaminase, EC 3.5.4.5
   Cytidine + H+ + H2O => Ammonium + Uridine  (cytosol)
   Genes: WP_072887279.1

72. ATP:cytidine 5'-phosphotransferase, EC 2.7.1.48
   ATP + Cytidine => ADP + CMP + H+  (cytosol)
   Genes: WP_072887824.1

73. Cytidine kinase (GTP), EC 2.7.1.48
   Cytidine + GTP => CMP + GDP + H+  (cytosol)
   Genes: WP_072887824.1 or WP_072892162.1

74. 5'-nucleotidase (dAMP), EC 3.1.3.89
   DAMP + H2O => Deoxyadenosine + Phosphate  (periplasm)
   Genes: WP_072891498.1

75. 5'-nucleotidase (AMP), EC 3.1.3.5
   AMP + H2O => Adenosine + Phosphate  (cytosol)
   Genes: WP_072890900.1

76. Adenosine kinase, EC 2.7.1.74
   Adenosine + ATP => ADP + AMP + H+  (cytosol)
   Genes: WP_072891768.1

77. Nucleoside-triphosphatase (GTP), EC 3.6.5.6
   GTP + H2O => GDP + H+ + Phosphate  (cytosol)
   Genes: WP_072886858.1

78. Nucleoside triphosphate pyrophosphorylase (gtp), EC 3.6.1.8
   GTP + H2O => GMP + H+ + Diphosphate  (cytosol)
   Genes: WP_072891072.1 or WP_072891166.1 or WP_072891335.1

79. Nucleoside triphosphate pyrophosphorylase (atp), EC 3.6.1.8
   ATP + H2O => AMP + H+ + Diphosphate  (cytosol)
   Genes: WP_072891166.1

80. Ribonucleoside-diphosphate reductase (ADP), EC 1.17.4.1
   ADP + Reduced thioredoxin => DADP + H2O + Oxidized thioredoxin  (cytosol)
   Genes: WP_072887576.1 or WP_072887578.1 or WP_072891083.1

81. Deoxyadenylate kinase, EC 2.7.4.3
   ATP + DAMP <=> ADP + DADP  (cytosol)
   Genes: WP_072887305.1 or WP_072889975.1

82. Nucleoside-diphosphate kinase (ATP:dADP), EC 2.7.4.6
   ATP + DADP <=> ADP + DATP  (cytosol)
   Genes: WP_072887341.1

83. DATP amine hydrolysis (spontaneous)
   DATP + H+ + H2O => DITP + Ammonium  (cytosol)
   Genes: none (spontaneous)

84. Nucleoside triphosphate pyrophosphorylase (ditp), EC 3.6.1.66
   DITP + H2O => DIMP + H+ + Diphosphate  (cytosol)
   Genes: WP_072891166.1 or WP_072892021.1

85. 5'-nucleotidase (dIMP)
   DIMP + H2O => Deoxyinosine + Phosphate  (cytosol)

86. Nucleoside triphosphate pyrophosphorylase (datp), EC 3.6.1.19
   DATP + H2O => DAMP + H+ + Diphosphate  (cytosol)
   Genes: WP_072891166.1

87. 5'-nucleotidase (dAMP), EC 3.1.3.89
   DAMP + H2O => Deoxyadenosine + Phosphate  (cytosol)
   Genes: WP_072890900.1

88. Ribonucleoside-diphosphate reductase (GDP), EC 1.17.4.1
   GDP + Reduced thioredoxin => DGDP + H2O + Oxidized thioredoxin  (cytosol)
   Genes: WP_072887576.1 or WP_072887578.1 or WP_072891083.1

89. Deoxyguanylate kinase (dGMP:ATP), EC 2.7.4.8
   ATP + DGMP <=> ADP + DGDP  (cytosol)
   Genes: WP_072886839.1

90. Nucleoside-diphosphate kinase (ATP:dGDP), EC 2.7.4.6
   ATP + DGDP <=> ADP + DGTP  (cytosol)
   Genes: WP_072887341.1

91. Nucleoside triphosphate pyrophosphorylase (dgtp), EC 3.6.1.19
   DGTP + H2O => DGMP + H+ + Diphosphate  (cytosol)
   Genes: WP_072891072.1 or WP_072891166.1 or WP_072891335.1

92. 5'-nucleotidase (dGMP), EC 3.1.3.89
   DGMP + H2O => Deoxyguanosine + Phosphate  (cytosol)
   Genes: WP_072890900.1

93. Ribonucleoside-diphosphate reductase (UDP), EC 1.17.4.1
   Reduced thioredoxin + UDP => DUDP + H2O + Oxidized thioredoxin  (cytosol)
   Genes: WP_072887576.1 or WP_072887578.1 or WP_072891083.1

94. Ribonucleoside triphosphate reductase  ATP, EC 1.17.4.2
   ATP + Reduced thioredoxin => DATP + H2O + Oxidized thioredoxin  (cytosol)
   Genes: WP_072890912.1

95. Ribonucleoside triphosphate reductase  GTP, EC 1.17.4.2
   GTP + Reduced thioredoxin => DGTP + H2O + Oxidized thioredoxin  (cytosol)
   Genes: WP_072890912.1

Genes: WP_072888567.1, WP_072889092.1, WP_072889113.1, WP_072889975.1, WP_072891768.1, WP_072887472.1, WP_072891072.1, WP_072891476.1, WP_084063313.1, WP_072887781.1, WP_072889281.1, WP_072889914.1, WP_072887279.1, WP_072887824.1, WP_072892162.1, WP_072887370.1, WP_072887305.1, WP_072886839.1, WP_072888654.1, WP_072889715.1, WP_072889827.1, WP_072890304.1, WP_072890593.1, WP_072890795.1, WP_072891945.1, WP_084063200.1, WP_072891838.1, WP_072891615.1, WP_072887458.1, WP_072890963.1, WP_072889400.1, WP_072891157.1, WP_072889098.1, WP_072889100.1, WP_072889104.1, WP_072891977.1, WP_072887341.1, WP_072887853.1, WP_072888678.1, WP_072890310.1, WP_072890900.1, WP_072891498.1, WP_072886858.1, WP_072888483.1, WP_072891166.1, WP_072891335.1, WP_072892021.1, WP_072890575.1, WP_072887460.1, WP_072892038.1, WP_072887576.1, WP_072887578.1, WP_072891083.1, WP_072890912.1, WP_072887257.1, WP_072887004.1, WP_072886817.1, WP_072892171.1, WP_072891176.1

Subsystem: Nucleotide Salvage Pathway